A KEGG organism pathway
Organism: Bacillus sp. Y1 (Prokaryotes > Bacteria > Bacilli > Bacillus)
Genes are placed on KEGG's reference pathway by orthology. The organism may not use every step.

Interactions and regulation (reference wiring, genes placed by orthology):
- Key: -> activation, -| inhibition, => induced expression, =| repressed expression, --- binding, -+- dissociation, ..> indirect effect, -/- lost interaction, ... state change.
- DOE78_01260 [MMAB]/DOE78_05250 [MMAB] -> Cob(II)alamin (binding/association)
- Cobamide coenzyme -> DOE78_16740 [MUT]/DOE78_16745 [MUT]
- Cobamide coenzyme --- DOE78_16735 [MMAA]
- DOE78_16735 [MMAA] --- DOE78_16740 [MUT]/DOE78_16745 [MUT]

Genes:
- DOE78_01260: cob(I)yrinic acid a,c-diamide adenosyltransferase [K00798; EC 2.5.1.17]
- DOE78_05250: cob(I)yrinic acid a,c-diamide adenosyltransferase [K00798; EC 2.5.1.17]
- DOE78_16735: methylmalonyl Co-A mutase-associated GTPase MeaB [K07588; EC 3.6.5.-]
- DOE78_16740: methylmalonyl-CoA mutase [K01847; EC 5.4.99.2]
- DOE78_16745: methylmalonyl-CoA mutase [K01847; EC 5.4.99.2]
- metH (DOE78_14625): methionine synthase [K00548; EC 2.1.1.13]

Name of this pathway: Cobalamin transport and metabolism - Bacillus sp. Y1
KEGG pathway bacq04980
Class: Organismal Systems > Digestive system
